# Inositol phosphate metabolism - Flagellimonas marinaquae
KEGG pathway maqi00562
Organism: Flagellimonas marinaquae (Prokaryotes > Bacteria > Bacteroidota > Flagellimonas)
Projected from a reference pathway through KEGG orthologs, so not all of it need apply to this organism.
Class: Metabolism > Carbohydrate metabolism

Reactions:
Glycerone phosphate => D-Glyceraldehyde 3-phosphate. D-Glyceraldehyde 3-phosphate <=> Glycerone phosphate (R01015, EC 5.3.1.1). Catalysed by triosephosphate isomerase (TIM): tpiA (LDL77_04010).
Phytic acid => D-myo-Inositol 1,2,4,5,6-pentakisphosphate. Phytic acid + H2O <=> D-myo-Inositol 1,2,4,5,6-pentakisphosphate + Orthophosphate (R03371, EC 3.1.3.8). Catalysed by 3-phytase: LDL77_07215.
